CTP biosynthesis via salvage pathway in Brevibacterium aurantiacum

Class: Pyrimidine metabolism. Proteins placed by automatic annotation (unreviewed entries).

Sub-pathway: CTP from cytidine
Step 1 of 3: uridine/cytidine kinase (EC 2.7.1.48). Genes: BAUR9175_01216 (A0A2H1IDX8), FO013_09080 (A0A556CI30)
  uridine + ATP = UMP + ADP + H(+) [RHEA:16825]
  cytidine + ATP = CMP + ADP + H(+) [RHEA:24674]
